Lipoic acid metabolism - Salmo trutta (river trout)
KEGG pathway stru00785
Organism: Salmo trutta (river trout) (Eukaryotes > Animals > Fishes > other Teleostei)
Derived from the reference map by orthology, which does not show that the pathway is active here.
Class: Metabolism > Metabolism of cofactors and vitamins

[Pyruvate oxidation, pyruvate => acetyl-CoA (module M00307, complete in this genome)]
(1) Pyruvate + Thiamin diphosphate => 2-(alpha-Hydroxyethyl)thiamine diphosphate. Pyruvate + Thiamin diphosphate <=> 2-(alpha-Hydroxyethyl)thiamine diphosphate + CO2 (R00014, EC 1.2.4.1). Catalysed by pyruvate dehydrogenase E1 component subunit alpha: 115151704, 115154783, 115182453, 115204388; pyruvate dehydrogenase E1 component subunit beta: pdhb (115149949), 115207227.
(2) 2-(alpha-Hydroxyethyl)thiamine diphosphate + Enzyme N6-(lipoyl)lysine <=> [Dihydrolipoyllysine-residue acetyltransferase] S-acetyldihydrolipoyllysine + Thiamin diphosphate (R03270, EC 1.2.4.1). Catalysed by pyruvate dehydrogenase E1 component subunit alpha: 115151704, 115154783, 115182453, 115204388; pyruvate dehydrogenase E1 component subunit beta: pdhb, 115207227.
(3) [Dihydrolipoyllysine-residue acetyltransferase] S-acetyldihydrolipoyllysine => Acetyl-CoA + Enzyme N6-(dihydrolipoyl)lysine. Acetyl-CoA + Enzyme N6-(dihydrolipoyl)lysine <=> CoA + [Dihydrolipoyllysine-residue acetyltransferase] S-acetyldihydrolipoyllysine (R02569, EC 2.3.1.12). Catalysed by pyruvate dehydrogenase E2 component (dihydrolipoyllysine-residue acetyltransferase): 115153791, 115204710.
Alternative to steps 1-3: Pyruvate => Acetyl-CoA. Pyruvate + CoA + NAD+ <=> Acetyl-CoA + CO2 + NADH + H+ (R00209, EC 1.2.1.104). Catalysed by pyruvate dehydrogenase E1 component subunit alpha: 115151704, 115154783, 115182453, 115204388; pyruvate dehydrogenase E1 component subunit beta: pdhb, 115207227; dihydrolipoyl dehydrogenase: 115192726, 115197019; pyruvate dehydrogenase E2 component (dihydrolipoyllysine-residue acetyltransferase): 115153791, 115204710.
(4) Enzyme N6-(dihydrolipoyl)lysine <=> Enzyme N6-(lipoyl)lysine. Enzyme N6-(dihydrolipoyl)lysine + NAD+ <=> Enzyme N6-(lipoyl)lysine + NADH + H+ (R07618, EC 1.8.1.4). Catalysed by dihydrolipoyl dehydrogenase: 115192726, 115197019.

[Glycine cleavage system (module M00621, complete in this genome)]
(1) Glycine + Lipoylprotein <=> [Protein]-S8-aminomethyldihydrolipoyllysine + CO2 (R03425, EC 1.4.4.2). Catalysed by glycine cleavage system P protein (glycine dehydrogenase): 115164750, 115199889.
(2) [Protein]-S8-aminomethyldihydrolipoyllysine + Tetrahydrofolate <=> Dihydrolipoylprotein + 5,10-Methylenetetrahydrofolate + Ammonia (R04125, EC 2.1.2.10). Catalysed by glycine cleavage system T protein (aminomethyltransferase): amt (115168309).
(3) Dihydrolipoylprotein <=> Lipoylprotein. Dihydrolipoylprotein + NAD+ <=> Lipoylprotein + NADH + H+ (R03815, EC 1.8.1.4). Catalysed by dihydrolipoyl dehydrogenase: 115192726, 115197019.
(4) From the substrate of step 2: Glycine + Tetrahydrofolate => Ammonia + 5,10-Methylenetetrahydrofolate. Glycine + Tetrahydrofolate + NAD+ <=> 5,10-Methylenetetrahydrofolate + Ammonia + CO2 + NADH + H+ (R01221, EC 1.4.1.27). Catalysed by glycine cleavage system P protein (glycine dehydrogenase): 115164750, 115199889; dihydrolipoyl dehydrogenase: 115192726, 115197019; glycine cleavage system T protein (aminomethyltransferase): amt; glycine cleavage system H protein: 115152055, 115167273, 115196704, gcshb (115203069).

[Lipoic acid biosynthesis, animals and bacteria, octanoyl-ACP => dihydrolipoyl-H => dihydrolipoyl-E2 (module M00883, partly present)]
(1) Octanoyl-[acp] => [Glycine cleavage system H]-N6-octanoyl-L-lysine. Octanoyl-[acp] + Glycine cleavage system H <=> [Glycine cleavage system H]-N6-octanoyl-L-lysine + Acyl-carrier protein (R12428, EC 2.3.1.181). Catalysed by lipoyl(octanoyl) transferase 2: lipt2 (115162902).
(2) [Glycine cleavage system H]-N6-octanoyl-L-lysine => Dihydrolipoylprotein. Reaction R12424. No gene is listed for this step.
(3) Dihydrolipoylprotein => Enzyme N6-(dihydrolipoyl)lysine. Dihydrolipoylprotein + Lipoyl-carrier protein E2 <=> Glycine cleavage system H + Enzyme N6-(dihydrolipoyl)lysine (R12432, EC 2.3.1.204). Catalysed by lipoyltransferase 1: lipt1 (115196254).

[Further reactions]
Octanoyl-[acp] => [Lipoyl-carrier protein E2]-N6-octanoyl-L-lysine. Octanoyl-[acp] + Lipoyl-carrier protein E2 <=> [Lipoyl-carrier protein E2]-N6-octanoyl-L-lysine + Acyl-carrier protein (R12427, EC 2.3.1.181). Catalysed by lipoyltransferase 1: lipt1.
Links Enzyme N6-(dihydrolipoyl)lysine + 2-Methylpropanoyl-CoA and [Dihydrolipoyllysine-residue (2-methylpropanoyl)transferase] S-(2-methylpropanoyl)dihydrolipoyllysine. 2-Methylpropanoyl-CoA + Enzyme N6-(dihydrolipoyl)lysine <=> CoA + [Dihydrolipoyllysine-residue (2-methylpropanoyl)transferase] S-(2-methylpropanoyl)dihydrolipoyllysine (R02662, EC 2.3.1.168). Catalysed by 2-oxoisovalerate dehydrogenase E2 component (dihydrolipoyl transacylase): 115151630, dbt (115158067).
Links Enzyme N6-(dihydrolipoyl)lysine + (S)-2-Methylbutanoyl-CoA and [Dihydrolipoyllysine-residue (2-methylpropanoyl)transferase] S-(2-methylbutanoyl)dihydrolipoyllysine. (S)-2-Methylbutanoyl-CoA + Enzyme N6-(dihydrolipoyl)lysine <=> CoA + [Dihydrolipoyllysine-residue (2-methylpropanoyl)transferase] S-(2-methylbutanoyl)dihydrolipoyllysine (R03174, EC 2.3.1.168). Catalysed by 2-oxoisovalerate dehydrogenase E2 component (dihydrolipoyl transacylase): 115151630, dbt.
Links Enzyme N6-(dihydrolipoyl)lysine + 3-Methylbutanoyl-CoA and [Dihydrolipoyllysine-residue (2-methylpropanoyl)transferase] S-(3-methylbutanoyl)dihydrolipoyllysine. 3-Methylbutanoyl-CoA + Enzyme N6-(dihydrolipoyl)lysine <=> CoA + [Dihydrolipoyllysine-residue (2-methylpropanoyl)transferase] S-(3-methylbutanoyl)dihydrolipoyllysine (R04097, EC 2.3.1.168). Catalysed by 2-oxoisovalerate dehydrogenase E2 component (dihydrolipoyl transacylase): 115151630, dbt.
2-Oxoglutarate + Thiamin diphosphate => 3-Carboxy-1-hydroxypropyl-ThPP. 2-Oxoglutarate + Thiamin diphosphate <=> 3-Carboxy-1-hydroxypropyl-ThPP + CO2 (R00621, EC 1.2.4.2). Catalysed by 2-oxoglutarate dehydrogenase E1 component: ogdhb (115159893), ogdha (115167664), 115199694, 115203792.
3-Carboxy-1-hydroxypropyl-ThPP + Enzyme N6-(lipoyl)lysine <=> [Dihydrolipoyllysine-residue succinyltransferase] S-succinyldihydrolipoyllysine + Thiamin diphosphate (R03316, EC 1.2.4.2). Catalysed by 2-oxoglutarate dehydrogenase E1 component: ogdhb, ogdha, 115199694, 115203792.
Links Thiamin diphosphate + 3-Methyl-2-oxobutanoic acid and 2-Methyl-1-hydroxypropyl-ThPP. 3-Methyl-2-oxobutanoic acid + Thiamin diphosphate <=> 2-Methyl-1-hydroxypropyl-ThPP + CO2 (R07599, EC 1.2.4.4). Catalysed by 2-oxoisovalerate dehydrogenase E1 component subunit alpha: bckdha (115206704); 2-oxoisovalerate dehydrogenase E1 component subunit beta: 115175927, 115177377.
Links 2-Methyl-1-hydroxypropyl-ThPP + Enzyme N6-(lipoyl)lysine and Thiamin diphosphate + [Dihydrolipoyllysine-residue (2-methylpropanoyl)transferase] S-(2-methylpropanoyl)dihydrolipoyllysine. 2-Methyl-1-hydroxypropyl-ThPP + Enzyme N6-(lipoyl)lysine <=> [Dihydrolipoyllysine-residue (2-methylpropanoyl)transferase] S-(2-methylpropanoyl)dihydrolipoyllysine + Thiamin diphosphate (R07600, EC 1.2.4.4). Catalysed by 2-oxoisovalerate dehydrogenase E1 component subunit alpha: bckdha; 2-oxoisovalerate dehydrogenase E1 component subunit beta: 115175927, 115177377.
Links Thiamin diphosphate + 4-Methyl-2-oxopentanoate and 3-Methyl-1-hydroxybutyl-ThPP. 4-Methyl-2-oxopentanoate + Thiamin diphosphate <=> 3-Methyl-1-hydroxybutyl-ThPP + CO2 (R07601, EC 1.2.4.4). Catalysed by 2-oxoisovalerate dehydrogenase E1 component subunit alpha: bckdha; 2-oxoisovalerate dehydrogenase E1 component subunit beta: 115175927, 115177377.
Links 3-Methyl-1-hydroxybutyl-ThPP + Enzyme N6-(lipoyl)lysine and Thiamin diphosphate + [Dihydrolipoyllysine-residue (2-methylpropanoyl)transferase] S-(3-methylbutanoyl)dihydrolipoyllysine. 3-Methyl-1-hydroxybutyl-ThPP + Enzyme N6-(lipoyl)lysine <=> [Dihydrolipoyllysine-residue (2-methylpropanoyl)transferase] S-(3-methylbutanoyl)dihydrolipoyllysine + Thiamin diphosphate (R07602, EC 1.2.4.4). Catalysed by 2-oxoisovalerate dehydrogenase E1 component subunit alpha: bckdha; 2-oxoisovalerate dehydrogenase E1 component subunit beta: 115175927, 115177377.
Links Thiamin diphosphate + (S)-3-Methyl-2-oxopentanoic acid and 2-Methyl-1-hydroxybutyl-ThPP. (S)-3-Methyl-2-oxopentanoic acid + Thiamin diphosphate <=> 2-Methyl-1-hydroxybutyl-ThPP + CO2 (R07603, EC 1.2.4.4). Catalysed by 2-oxoisovalerate dehydrogenase E1 component subunit alpha: bckdha; 2-oxoisovalerate dehydrogenase E1 component subunit beta: 115175927, 115177377.
Links 2-Methyl-1-hydroxybutyl-ThPP + Enzyme N6-(lipoyl)lysine and Thiamin diphosphate + [Dihydrolipoyllysine-residue (2-methylpropanoyl)transferase] S-(2-methylbutanoyl)dihydrolipoyllysine. 2-Methyl-1-hydroxybutyl-ThPP + Enzyme N6-(lipoyl)lysine <=> [Dihydrolipoyllysine-residue (2-methylpropanoyl)transferase] S-(2-methylbutanoyl)dihydrolipoyllysine + Thiamin diphosphate (R07604, EC 1.2.4.4). Catalysed by 2-oxoisovalerate dehydrogenase E1 component subunit alpha: bckdha; 2-oxoisovalerate dehydrogenase E1 component subunit beta: 115175927, 115177377.
Thiamin diphosphate + 2-Oxoadipate => 4-Carboxy-1-hydroxybutyryl-ThPP. 2-Oxoadipate + Thiamin diphosphate <=> 4-Carboxy-1-hydroxybutyryl-ThPP + CO2 (R13166, EC 1.2.4.-). Catalysed by 2-oxoadipate dehydrogenase E1 component: 115152393, 115197645.
4-Carboxy-1-hydroxybutyryl-ThPP + Enzyme N6-(lipoyl)lysine <=> [Dihydrolipoyllysine-residue succinyltransferase] S-glutaryldihydrolipoyllysine + Thiamin diphosphate (R13167, EC 1.2.4.-). Catalysed by 2-oxoadipate dehydrogenase E1 component: 115152393, 115197645.
[Dihydrolipoyllysine-residue succinyltransferase] S-glutaryldihydrolipoyllysine => Enzyme N6-(dihydrolipoyl)lysine + Glutaryl-CoA. Glutaryl-CoA + Enzyme N6-(dihydrolipoyl)lysine <=> CoA + [Dihydrolipoyllysine-residue succinyltransferase] S-glutaryldihydrolipoyllysine (R02571, EC 2.3.1.61). Catalysed by 2-oxoglutarate dehydrogenase E2 component (dihydrolipoamide succinyltransferase): 115162337.
[Dihydrolipoyllysine-residue succinyltransferase] S-succinyldihydrolipoyllysine => Succinyl-CoA + Enzyme N6-(dihydrolipoyl)lysine. Succinyl-CoA + Enzyme N6-(dihydrolipoyl)lysine <=> CoA + [Dihydrolipoyllysine-residue succinyltransferase] S-succinyldihydrolipoyllysine (R02570, EC 2.3.1.61). Catalysed by 2-oxoglutarate dehydrogenase E2 component (dihydrolipoamide succinyltransferase): 115162337.
Lipoyl-AMP => Enzyme N6-(lipoyl)lysine. Lipoyl-AMP + Lipoyl-carrier protein E2 <=> Enzyme N6-(lipoyl)lysine + AMP (R12450). Catalysed by lipoyltransferase 1: lipt1.

[Modules complete in this genome]
Glycine cleavage system (M00621)
Pyruvate oxidation, pyruvate => acetyl-CoA (M00307)
